Organism: Lentibacillus amyloliquefaciens. Proteins placed by automatic annotation (unreviewed entries).

Sub-pathway: L-glutamate from L-proline
Step 1 of 2: proline dehydrogenase (EC 1.5.5.2). Genes: AOX59_17550 (A0A0U3WAV3)
  L-proline + a quinone = (S)-1-pyrroline-5-carboxylate + a quinol + H(+) [RHEA:23784]
Step 2 of 2: L-glutamate gamma-semialdehyde dehydrogenase (EC 1.2.1.88). Genes: rocA (AOX59_17730, A0A0U3WAX7)
  L-glutamate 5-semialdehyde + NAD(+) + H2O = L-glutamate + NADH + 2 H(+) [RHEA:30235]

Pathway: L-proline degradation into L-glutamate (amino-acid degradation) in Lentibacillus amyloliquefaciens.
